Organism: Brassica oleracea
Source: MapMan bin assignment (PLAZA 5.0)

Genes assigned to this bin (4):
BolC9t57857H, BolC3t18995H, BolC3t13897H, BolC2t07470H

MapMan bin: External stimuli response > light > UV-A/blue light > phototropin-mediated photoperception > phototropin photoreceptor
Identifier: 26.1.2.2.1
Parent bin: External stimuli response > light > UV-A/blue light > phototropin-mediated photoperception
